Pathway: Benzoate degradation - Lactobacillus panisapium
KEGG pathway lpai00362
Organism: Lactobacillus panisapium (Prokaryotes > Bacteria > Bacilli > Lactobacillus)
Derived from the reference map by orthology, which does not show that the pathway is active here.
Class: Metabolism > Xenobiotics biodegradation and metabolism

Reactions:
* 2-Carboxy-2,5-dihydro-5-oxofuran-2-acetate <=> 2-Oxo-2,3-dihydrofuran-5-acetate. 2-Carboxy-2,5-dihydro-5-oxofuran-2-acetate <=> 2-Oxo-2,3-dihydrofuran-5-acetate + CO2 (R03470, EC 4.1.1.44). Catalysed by 4-carboxymuconolactone decarboxylase: GYM71_00415, GYM71_05530, GYM71_09065.
* Acetoacetyl-CoA => Acetyl-CoA. 2 Acetyl-CoA <=> CoA + Acetoacetyl-CoA (R00238, EC 2.3.1.9). Catalysed by acetyl-CoA C-acetyltransferase: GYM71_03465.
